Organism: Sulfitobacter noctilucicola. Proteins placed by automatic annotation (unreviewed entries).

Sub-pathway: cob(II)yrinate a,c-diamide from precorrin-2 (aerobic route)
Step 9 of 10: hydrogenobyrinic acid a,c-diamide synthase (glutamine-hydrolyzing) (EC 6.3.5.9). Genes: cobB (GGR93_000202, A0A7W6M4Y5)
  hydrogenobyrinate + 2 L-glutamine + 2 ATP + 2 H2O = hydrogenobyrinate a,c-diamide + 2 L-glutamate + 2 ADP + 2 phosphate + 2 H(+) [RHEA:12544]

Sub-pathway: adenosylcobalamin from cob(II)yrinate a,c-diamide
Step 2 of 7: corrinoid adenosyltransferase (EC 2.5.1.17). Genes: GGR93_000947 (A0A7W6M6B0)
  2 cob(II)yrinate a,c diamide + reduced [electron-transfer flavoprotein] + 2 ATP = 2 adenosylcob(III)yrinate a,c-diamide + 2 triphosphate + oxidized [electron-transfer flavoprotein] + 3 H(+) [RHEA:11528]
  2 cob(II)alamin + reduced [electron-transfer flavoprotein] + 2 ATP = 2 adenosylcob(III)alamin + 2 triphosphate + oxidized [electron-transfer flavoprotein] + 3 H(+) [RHEA:28671]
Step 2 of 7: corrinoid adenosyltransferase (EC 2.5.1.17). Genes: GGR93_000605 (A0A7W6M5M8)
  2 cob(II)alamin + reduced [electron-transfer flavoprotein] + 2 ATP = 2 adenosylcob(III)alamin + 2 triphosphate + oxidized [electron-transfer flavoprotein] + 3 H(+) [RHEA:28671]
  2 cob(II)yrinate a,c diamide + reduced [electron-transfer flavoprotein] + 2 ATP = 2 adenosylcob(III)yrinate a,c-diamide + 2 triphosphate + oxidized [electron-transfer flavoprotein] + 3 H(+) [RHEA:11528]
Step 5 of 7: adenosylcobinamide-phosphate guanylyltransferase (EC 2.7.7.62); adenosylcobinamide kinase (EC 2.7.1.156). Genes: GGR93_003009 (A0A7W6MBW2)
  adenosylcob(III)inamide phosphate + GTP + H(+) = adenosylcob(III)inamide-GDP + diphosphate [RHEA:22712]
  adenosylcob(III)inamide + ATP = adenosylcob(III)inamide phosphate + ADP + H(+) [RHEA:15769]
  adenosylcob(III)inamide + GTP = adenosylcob(III)inamide phosphate + GDP + H(+) [RHEA:15765]
Step 7 of 7: adenosylcobinamide-GDP ribazoletransferase (EC 2.7.8.26). Genes: cobS (GGR93_003171, A0A7W6MAA2)
  alpha-ribazole 5'-phosphate + adenosylcob(III)inamide-GDP = adenosylcob(III)alamin 5'-phosphate + GMP + H(+) [RHEA:23560]
  alpha-ribazole + adenosylcob(III)inamide-GDP = adenosylcob(III)alamin + GMP + H(+) [RHEA:16049]

Not placed at a step:
Other members. Genes: GGR93_000205 (A0A7W6M4T2), cobD (GGR93_000895, A0A7W6M645), GGR93_000203 (A0A7W6M694), GGR93_000207 (A0A7W6M6M2), GGR93_000206 (A0A7W6Q1V6), GGR93_000209 (A0A7W6Q2E1), GGR93_001823 (A0A7W6Q3C8), GGR93_000208 (A0A7W6Q412), cobQ (GGR93_003046, A0A7W6Q517)

Pathway: adenosylcobalamin biosynthesis (cofactor biosynthesis) in Sulfitobacter noctilucicola.
